Pathway: Carbon fixation in photosynthetic organisms - Rhizobium esperanzae
KEGG pathway rez00710
Organism: Rhizobium esperanzae (Prokaryotes > Bacteria > Alphaproteobacteria > Rhizobium)
Derived from the reference map by orthology, which does not show that the pathway is active here.
Class: Metabolism > Energy metabolism

## CAM (Crassulacean acid metabolism), light (module M00169, complete in this genome)
Step 1: (S)-Malate <=> Pyruvate + CO2. (S)-Malate + NADP+ <=> Pyruvate + CO2 + NADPH + H+ (R00216, EC 1.1.1.40). Catalysed by malate dehydrogenase (oxaloacetate-decarboxylating)(NADP+): dme (AMJ99_CH02490), tme (AMJ99_CH00407).
Step 2: Pyruvate => Phosphoenolpyruvate. ATP + Pyruvate + Orthophosphate <=> AMP + Phosphoenolpyruvate + Diphosphate (R00206, EC 2.7.9.1). Catalysed by pyruvate, orthophosphate dikinase: ppdK (AMJ99_CH01020).

## Reductive pentose phosphate cycle (Calvin cycle) (module M00165, partly present)
Step 1: CO2 + D-Ribulose 1,5-bisphosphate => 3-Phospho-D-glycerate. Reaction R00024. No gene is listed for this step.
Step 2: 3-Phospho-D-glycerate => 3-Phospho-D-glyceroyl phosphate. ATP + 3-Phospho-D-glycerate <=> ADP + 3-Phospho-D-glyceroyl phosphate (R01512, EC 2.7.2.3). Catalysed by phosphoglycerate kinase: pgk (AMJ99_CH03773).
Step 3: 3-Phospho-D-glyceroyl phosphate => D-Glyceraldehyde 3-phosphate. D-Glyceraldehyde 3-phosphate + Orthophosphate + NAD+ <=> 3-Phospho-D-glyceroyl phosphate + NADH + H+ (R01061, EC 1.2.1.12). Catalysed by glyceraldehyde 3-phosphate dehydrogenase (phosphorylating): gap (AMJ99_CH03769).
Step 4: D-Glyceraldehyde 3-phosphate <=> Glycerone phosphate (R01015, EC 5.3.1.1). Catalysed by triosephosphate isomerase (TIM): tpiA-1 (AMJ99_CH02316).
Step 5: D-Glyceraldehyde 3-phosphate + Glycerone phosphate => D-Fructose 1,6-bisphosphate. D-Fructose 1,6-bisphosphate <=> Glycerone phosphate + D-Glyceraldehyde 3-phosphate (R01068, EC 4.1.2.13). Catalysed by fructose-bisphosphate aldolase, class I: AMJ99_CH03774.
Step 6: D-Fructose 1,6-bisphosphate => D-Fructose 6-phosphate. Reaction R00762. No gene is listed for this step.
Step 7: D-Fructose 6-phosphate + D-Glyceraldehyde 3-phosphate <=> D-Erythrose 4-phosphate + D-Xylulose 5-phosphate (R01067, EC 2.2.1.1). Catalysed by transketolase: AMJ99_CH02530, AMJ99_CH02531, cbbT (AMJ99_CH03768).
Step 8: D-Erythrose 4-phosphate + Glycerone phosphate => Sedoheptulose 1,7-bisphosphate. Sedoheptulose 1,7-bisphosphate <=> Glycerone phosphate + D-Erythrose 4-phosphate (R01829, EC 4.1.2.13). Catalysed by fructose-bisphosphate aldolase, class I: AMJ99_CH03774.
Step 9: From the product of step 7: D-Erythrose 4-phosphate + D-Fructose 6-phosphate => Sedoheptulose 7-phosphate + D-Glyceraldehyde 3-phosphate. Sedoheptulose 7-phosphate + D-Glyceraldehyde 3-phosphate <=> D-Erythrose 4-phosphate + D-Fructose 6-phosphate (R08575, EC 2.2.1.2). Catalysed by transaldolase: tal (AMJ99_CH03956).
Step 10: From the product of step 8: Sedoheptulose 1,7-bisphosphate => Sedoheptulose 7-phosphate. Reaction R01845. No gene is listed for this step.
Step 11: Sedoheptulose 7-phosphate + D-Glyceraldehyde 3-phosphate <=> D-Ribose 5-phosphate + D-Xylulose 5-phosphate (R01641, EC 2.2.1.1). Catalysed by transketolase: AMJ99_CH02530, AMJ99_CH02531, cbbT.
Step 12: D-Ribose 5-phosphate <=> D-Ribulose 5-phosphate (R01056, EC 5.3.1.6). Catalysed by ribose 5-phosphate isomerase A: rpiA (AMJ99_CH02511).
Step 13: From the product of step 11: D-Xylulose 5-phosphate => D-Ribulose 5-phosphate. D-Ribulose 5-phosphate <=> D-Xylulose 5-phosphate (R01529, EC 5.1.3.1). Catalysed by ribulose-phosphate 3-epimerase: rpe (AMJ99_CH02402).
Step 14: D-Ribulose 5-phosphate => D-Ribulose 1,5-bisphosphate. Reaction R01523. No gene is listed for this step.

## Further reactions
  Oxaloacetate => (S)-Malate. (S)-Malate + NAD+ <=> Oxaloacetate + NADH + H+ (R00342, EC 1.1.1.37). Catalysed by malate dehydrogenase: mdh (AMJ99_CH04170).
  Oxaloacetate => Phosphoenolpyruvate. ATP + Oxaloacetate <=> ADP + Phosphoenolpyruvate + CO2 (R00341, EC 4.1.1.49). Catalysed by phosphoenolpyruvate carboxykinase (ATP): pckA (AMJ99_CH00037).

## Modules complete in this genome
  CAM (Crassulacean acid metabolism), light (M00169)
